# Taurine and hypotaurine metabolism - Methylocella silvestris
KEGG pathway msl00430
Organism: Methylocella silvestris (Prokaryotes > Bacteria > Alphaproteobacteria > Methylocella)
Projected from a reference pathway through KEGG orthologs, so not all of it need apply to this organism.
Class: Metabolism > Metabolism of other amino acids

[Phosphate acetyltransferase-acetate kinase pathway, acetyl-CoA => acetate (module M00579, complete in this genome)]
1. Acetyl-CoA <=> Acetyl phosphate. Acetyl-CoA + Orthophosphate <=> CoA + Acetyl phosphate (R00230, EC 2.3.1.8). Catalysed by phosphate acetyltransferase: Msil_2705.
2. Acetyl phosphate <=> Acetate. ATP + Acetate <=> ADP + Acetyl phosphate (R00315, EC 2.7.2.1). Catalysed by acetate kinase: Msil_2978, Msil_2706.

[Further reactions]
  Taurine => 5-L-Glutamyl-taurine. (5-L-Glutamyl)-peptide + Taurine <=> Peptide + 5-L-Glutamyl-taurine (R01687, EC 2.3.2.2). Catalysed by gamma-glutamyltranspeptidase / glutathione hydrolase: Msil_0016.

[Modules complete in this genome]
  Phosphate acetyltransferase-acetate kinase pathway, acetyl-CoA => acetate (M00579)
